# Polyketide sugar unit biosynthesis - Nostocales cyanobacterium HT-58-2
KEGG pathway ncn00523
Organism: Nostocales cyanobacterium HT-58-2 (Prokaryotes > Bacteria > Cyanobacteriota > unclassified Nostocales)
Derived from the reference map by orthology, which does not show that the pathway is active here.
Class: Metabolism > Metabolism of terpenoids and polyketides

dTDP-L-Rha biosynthesis, Glc-1P => dTDP-L-Rha (module M00793, complete in this genome)
1) D-Glucose 1-phosphate => dTDP-glucose. dTTP + D-Glucose 1-phosphate <=> Diphosphate + dTDP-glucose (R02328, EC 2.7.7.24). Catalysed by glucose-1-phosphate thymidylyltransferase: BZZ01_06995, BZZ01_10335.
2) dTDP-glucose => dTDP-4-oxo-6-deoxy-D-glucose. dTDP-glucose <=> dTDP-4-oxo-6-deoxy-D-glucose + H2O (R06513, EC 4.2.1.46). Catalysed by dTDP-glucose 4,6-dehydratase: BZZ01_07000, BZZ01_10330, BZZ01_12165.
3) dTDP-4-oxo-6-deoxy-D-glucose <=> dTDP-4-dehydro-beta-L-rhamnose (R06514, EC 5.1.3.13). Catalysed by dTDP-4-dehydrorhamnose 3,5-epimerase: BZZ01_02795, BZZ01_06990.
4) dTDP-4-dehydro-beta-L-rhamnose => dTDP-L-rhamnose. dTDP-L-rhamnose + NADP+ <=> dTDP-4-dehydro-beta-L-rhamnose + NADPH + H+ (R02777, EC 1.1.1.133). Catalysed by dTDP-4-dehydrorhamnose reductase: BZZ01_06570, BZZ01_06985.

Compounds on the reference map, across all species
D-Glucose 1-phosphate; dTDP-4-dehydro-beta-L-rhamnose; dTDP-glucose; dTDP-6-deoxy-beta-L-talose; dTDP-L-rhamnose; dTDP-4-amino-4,6-dideoxy-D-glucose; dTDP-D-glucuronate; dTDP-3,4-dioxo-2,6-dideoxy-D-glucose; dTDP-D-fucose; dTDP-4-dimethylamino-4,6-dideoxy-5-C-methyl-D-allose; dTDP-4-oxo-5-C-methyl-L-rhamnose; dTDP-4-amino-4,6-dideoxy-5-C-methyl-D-allose; dTDP-4-oxo-6-deoxy-D-glucose; dTDP-3-oxo-6-deoxy-D-glucose; dTDP-3-oxo-4,6-dideoxy-D-glucose; dTDP-3-amino-3,4,6-trideoxy-D-glucose; dTDP-D-desosamine; dTDP-6-deoxy-D-allose; dTDP-3-methyl-4-oxo-2,6-dideoxy-L-allose; dTDP-L-mycarose; Maltol; dTDP-L-megosamine; dTDP-L-olivose; dTDP-L-oleandrose; dTDP-4-oxo-2,6-dideoxy-D-glucose; dTDP-3-amino-3,6-dideoxy-D-glucose; dTDP-4-oxo-6-deoxy-D-allose; dTDP-4-oxo-2,6-dideoxy-L-mannose; dTDP-4-oxo-2,6-dideoxy-D-allose; dTDP-D-mycaminose; dTDP-3-amino-2,3,6-trideoxy-4-keto-D-glucose; dTDP-5-dimethyl-L-lyxose; dTDP-3-oxo-2,6-dideoxy-D-glucose; dTDP-2,6-dideoxy-D-kanosamine; dTDP-D-angolosamine; dTDP-4-oxo-2,3,6-trideoxy-D-glucose; dTDP-4-amino-2,3,4,6-tetradeoxy-D-glucose; dTDP-D-forosamine; dTDP-3-methyl-4-oxo-2,6-dideoxy-D-glucose; dTDP-3-amino-3,6-dideoxy-alpha-D-galactopyranose; dTDP-3-dimethylamino-3,6-dideoxy-alpha-D-galactopyranose; dTDP-3-dehydro-6-deoxy-alpha-D-galactopyranose; dTDP-3-acetamido-3,6-dideoxy-alpha-D-galactopyranose; dTDP-alpha-D-fucofuranose; dTDP-3-O-methyl-4-oxo-2,6-dideoxy-L-mannose; dTDP-3-N,N-dimethylamino-2,3,6-trideoxy-4-keto-D-glucose; dTDP-3-N,N-dimethylamino-4-oxo-2,3,6-trideoxy-L-allose; dTDP-4-hydroxyamino-4,6-dideoxy-alpha-D-glucose; dTDP-4-deoxy-4-thio-alpha-D-digitoxose; dTDP-3-O-methyl-beta-L-rhamnose; dTDP-4-oxo-alpha-D-xylose; dTDP-4-oxo-2-deoxy-alpha-D-pentos-2-ene; dTDP-4-oxo-2-deoxy-beta-L-xylose; dTDP-4-amino-2,4-dideoxy-beta-L-xylose; dTDP-4-methylamino-2,4-dideoxy-beta-L-xylose; dTDP-4-ethylamino-3-O-methyl-2,4-dideoxy-L-threo-pentopyranose; dTDP-3-methyl-4-oxo-alpha-D-ribopyranose; dTDP-madurosamine

Modules complete in this genome
  dTDP-L-Rha biosynthesis, Glc-1P => dTDP-L-Rha (M00793)

Related pathways
  Novobiocin biosynthesis; Amino sugar and nucleotide sugar metabolism; Streptomycin biosynthesis
